Organism: Candidatus Pantoea carbekii. Proteins placed by automatic annotation (unreviewed entries).

Member: phosphatidylglycerol--prolipoprotein diacylglyceryl transferase (EC 2.5.1.145). Genes: lgt (HHS_01520, U3U6Z9)
  L-cysteinyl-[prolipoprotein] + a 1,2-diacyl-sn-glycero-3-phospho-(1'-sn-glycerol) = an S-1,2-diacyl-sn-glyceryl-L-cysteinyl-[prolipoprotein] + sn-glycerol 1-phosphate + H(+) [RHEA:56712]

Pathway: lipoprotein biosynthesis (diacylglyceryl transfer) (protein modification) in Candidatus Pantoea carbekii.
